L-lysine degradation via saccharopine pathway in Croceibacterium mercuriale

Class: Amino-acid degradation. Proteins placed by automatic annotation (unreviewed entries).

Sub-pathway: glutaryl-CoA from L-lysine
Step 6 of 6: dihydrolipoyllysine-residue succinyltransferase (EC 2.3.1.61). Genes: PK98_07705 (A0A0B2BXK8)
  N(6)-[(R)-dihydrolipoyl]-L-lysyl-[protein] + succinyl-CoA = N(6)-[(R)-S(8)-succinyldihydrolipoyl]-L-lysyl-[protein] + CoA [RHEA:15213]
